UDP-alpha-D-glucuronate biosynthesis in Cryobacterium lactosi

Class: Nucleotide-sugar biosynthesis. Proteins placed by automatic annotation (unreviewed entries).

Sub-pathway: UDP-alpha-D-glucuronate from UDP-alpha-D-glucose
Step 1 of 1: UDP-glucose 6-dehydrogenase (EC 1.1.1.22). Genes: E3T61_20310 (A0A4R9BG99)
  UDP-alpha-D-glucose + 2 NAD(+) + H2O = UDP-alpha-D-glucuronate + 2 NADH + 3 H(+) [RHEA:23596]
